Pathway: Efferocytosis - Aricia agestis (brown argus)
KEGG pathway aage04148
Organism: Aricia agestis (brown argus) (Eukaryotes > Animals > Insects > Lepidoptera)
Projected from a reference pathway through KEGG orthologs, so not all of it need apply to this organism.
Class: Cellular Processes > Transport and catabolism

## Interactions and regulation (reference wiring, genes placed by orthology)
Key: -> activation, -| inhibition, => induced expression, =| repressed expression, --- binding, -+- dissociation, ..> indirect effect, -/- lost interaction, ... state change.
121727425 [ANO4] ... Phosphatidylserine
121729434 [XKR4_6_7] ... Phosphatidylserine
ATP8A/121739710 [ATP11] ... Phosphatidylserine
Crt --- LRP1
LRP1 --- ced-6
ced-6 -> RhoL/Mtl/121732485 [RAC1]
drpr --- ced-6
hop phosphorylates rl
Dsor1 phosphorylates rl
rl => SERCA (indirect effect)
SERCA -| CaMKII (indirect effect)
CaMKII phosphorylates P38mapk
P38mapk phosphorylates MAPk-Ak2
Crk -> 121737845 [DOCK1]/121737880 [DOCK1] (binding/association)
121737845 [DOCK1]/121737880 [DOCK1] -> RhoL/Mtl/121732485 [RAC1]
Ced-12 --- 121737845 [DOCK1]/121737880 [DOCK1]
Rab5 --- Vps8 group (Vps8, Vps11, Vps16A, dor, car)
121731348 [DUSP2S] -| rl
Vps11 group (Vps11, Vps16A, dor, car, Vps39, lt) --- Rab7

## Genes
ICE (121731046): caspase-like isoform X1 [K04397; EC 3.4.22.60]
Caspase1 (121731987): caspase-1-like [K04397; EC 3.4.22.60]
121739129: sphingosine kinase 1-like [K04718; EC 2.7.1.91]
iPLA2-VIA (121739339): 85/88 kDa calcium-independent phospholipase A2 [K16343; EC 3.1.1.4]
Tace (121734141): ADAM 17-like protease [K06059; EC 3.4.24.86]
121726859: uncharacterized protein LOC121726859 [K06704; EC 3.4.24.81]
kuz (121727171): disintegrin and metalloproteinase domain-containing protein 10 [K06704; EC 3.4.24.81]
121726526: uncharacterized protein LOC121726526 isoform X1 [K08268]
tgo (121730169): aryl hydrocarbon receptor nuclear translocator homolog isoform X1 [K09097]
hop (121737357): tyrosine-protein kinase hopscotch [K04447; EC 2.7.10.2]
rl (121732081): mitogen-activated protein kinase ERK-A [K04371; EC 2.7.11.24]
Dsor1 (121734107): dual specificity mitogen-activated protein kinase kinase dSOR1 isoform X1 [K04368; EC 2.7.12.2]
CrebB (121731466): cyclic AMP response element-binding protein B isoform X1 [K05870]
SERCA (121731995): calcium-transporting ATPase sarcoplasmic/endoplasmic reticulum type isoform X1 [K05853; EC 7.2.2.10]
CaMKII (121731252): calcium/calmodulin-dependent protein kinase type II alpha chain [K04515; EC 2.7.11.17]
P38mapk (121730082): mitogen-activated protein kinase p38b-like isoform X1 [K04441; EC 2.7.11.24]
MAPk-Ak2 (121727339): MAP kinase-activated protein kinase 2 [K04443; EC 2.7.11.1]
121731348: dual specificity protein phosphatase Mpk3-like isoform X1 [K04459; EC 3.1.3.16, 3.1.3.48]
121727425: anoctamin-4 isoform X1 [K19499]
121729434: XK-related protein 7 [K26811]
ATP8A (121728767): probable phospholipid-transporting ATPase IA isoform X1 [K14802; EC 7.6.2.1]
121739710: phospholipid-transporting ATPase IF [K26934; EC 7.6.2.1]
Fak (121734303): focal adhesion kinase 1 isoform X1 [K05725; EC 2.7.10.2]
Crk (121736433): adapter molecule Crk [K04438]
Ced-12 (121739685): engulfment and cell motility protein 1 [K12366]
121737845: dedicator of cytokinesis protein 1 isoform X1 [K13708]
121737880: dedicator of cytokinesis protein 1-like [K13708]
RhoL (121729696): ras-like GTP-binding protein RhoL [K04392]
121732485: ras-related protein Rac1 isoform X1 [K04392]
Mtl (121725298): ras-related C3 botulinum toxin substrate 1 [K04392]
Crt (121731351): calreticulin [K08057]
LRP1 (121729708): low-density lipoprotein receptor-related protein 1 [K04550]
drpr (121727491): protein draper isoform X1 [K24068]
ced-6 (121735193): PTB domain-containing adapter protein ced-6 isoform X1 [K23285]
Rab5 (121732302): ras-related protein Rab-5B [K07888]
Vps8 (121739521): vacuolar protein sorting-associated protein 8 homolog [K20178]
Vps11 (121735361): vacuolar protein sorting-associated protein 11 homolog [K20179]
Vps16A (121725402): vacuolar protein sorting-associated protein 16 homolog isoform X1 [K20180]
dor (121732802): vacuolar protein sorting-associated protein 18 homolog isoform X1 [K20181]
car (121728016): vacuolar protein sorting-associated protein 33A [K20182]
Rab14 (121731755): ras-related protein Rab-14 [K07881]
Vps39 (121734913): vam6/Vps39-like protein [K20183]
lt (121732436): vacuolar protein sorting-associated protein 41 homolog [K20184]
Rab7 (121729543): ras-related protein Rab-7a [K07897; EC 3.6.5.2]
arg (121729357): arginase-1 [K01476; EC 3.5.3.1]
121730621: ornithine decarboxylase 1-like [K01581; EC 4.1.1.17]
whd (121739348): carnitine O-palmitoyltransferase 1, liver isoform [K08765; EC 2.3.1.21]
RFeSP (121733488): cytochrome b-c1 complex subunit Rieske, mitochondrial [K00411; EC 7.1.1.8]
121738526: cytochrome b-c1 complex subunit Rieske, mitochondrial-like [K00411; EC 7.1.1.8]
exd (121730009): homeobox protein extradenticle isoform X1 [K09355]
121738857: LOW QUALITY PROTEIN: lipase 3-like [K01052; EC 3.1.1.13]
121726534: lipase 3-like [K01052; EC 3.1.1.13]
121727108: lipase 1-like [K01052; EC 3.1.1.13]
121729808: lipase 3-like [K01052; EC 3.1.1.13]
121729809: lipase 3-like [K01052; EC 3.1.1.13]
121737154: lipase 3-like [K01052; EC 3.1.1.13]
121731831: lipase 3-like [K01052; EC 3.1.1.13]
121737388: lipase 3-like [K01052; EC 3.1.1.13]
121737474: lipase 3-like [K01052; EC 3.1.1.13]
121737475: lipase 3-like [K01052; EC 3.1.1.13]
121738748: lipase 3-like [K01052; EC 3.1.1.13]
121739978: phospholipase A2 group XV-like [K06129; EC 3.1.1.5]
121740403: glucose transporter type 1-like isoform X1 [K07299]
121736626: solute carrier family 2, facilitated glucose transporter member 1-like [K07299]
Glut1 (121738447): glucose transporter type 1 isoform X1 [K07299]
121738968: tyrosine-protein phosphatase corkscrew-like isoform X1 [K07293; EC 3.1.3.48]
csw (121728947): tyrosine-protein phosphatase non-receptor type 11-like [K07293; EC 3.1.3.48]
